One subsystem of EMBL GEMs Thermomonas hydrothermalis DSM 14834, a genome-scale metabolic model of Thermomonas hydrothermalis DSM 14834: 4 reactions and 3 genes.
The model file names no subsystems; reactions are grouped by the subsystem or pathway that their identifiers have in BiGG, VMH, KEGG or MetaCyc, so a group may be only a fragment of its pathway.

1. Nicotinate-mononucleotide adenylyltransferase, EC 6.3.5.1
   ATP + Deamino-NAD+ + L-Glutamine + H2O → AMP + L-Glutamate + H+ + NAD+ + Diphosphate  (cytosol)
   Genes: WP_072755669.1

2. Nicotinamide ribonucleotide phosphohydrolase, EC 3.1.3.5
   H2O + NMN → Phosphate + N Ribosylnicotinamide C11H15N2O5  (cytosol)
   Genes: WP_072754718.1 or WP_072754980.1

3. Nicotinate D-ribonucleotide synthase (ATP), EC 2.7.1.173
   ATP + Nicotinate D-ribonucleoside → ADP + H+ + Nicotinate D-ribonucleotide  (cytosol)
   Genes: WP_072754718.1 or WP_072754980.1

4. 5'-nucleotidase, EC 3.1.3.5
   H2O + Nicotinate D-ribonucleotide → Phosphate + Nicotinate D-ribonucleoside  (cytosol)

Genes: WP_072755669.1, WP_072754718.1, WP_072754980.1

Subsystem: NAD Metabolism